# Lj0g3v0300749 targets

Organism: Lotus japonicus
Source: PlantRegMap
Method: promoter scan with the factor's binding motif, no further support

Genes with the motif in their promoter (2059):
Lj5g3v0900710, Lj1g3v4081900, Lj2g3v0039400, Lj0g3v0160769, Lj0g3v0032039, Lj0g3v0006899, Lj3g3v3513770, Lj2g3v0795750, Lj0g3v0144979, Lj2g3v1058270, Lj6g3v2222040, Lj0g3v0120449, Lj6g3v0030020, Lj0g3v0067009, Lj6g3v1930400, Lj3g3v2723860, Lj3g3v0937790, Lj0g3v0142839, Lj3g3v0807690, Lj0g3v0251379, Lj2g3v2149650, Lj0g3v0055059, Lj6g3v0740000, Lj3g3v3613650, Lj4g3v2835080,
Lj0g3v0153619, Lj4g3v1971950, Lj3g3v0290160, Lj1g3v1911730, Lj5g3v0941690, Lj4g3v1260350, Lj4g3v1316290, Lj0g3v0124149, Lj3g3v0397410, Lj3g3v2515460, Lj5g3v1598300, Lj0g3v0282959, Lj1g3v0244730, Lj0g3v0219689, Lj5g3v1329790, Lj0g3v0232669, Lj0g3v0097589, Lj1g3v4419940, Lj4g3v0948900, Lj0g3v0210649, Lj5g3v0681200, Lj1g3v1134150, Lj6g3v1951750, Lj0g3v0238249, Lj5g3v1853000,
Lj0g3v0033249, Lj0g3v0243979, Lj2g3v1068830, Lj5g3v1145130, Lj4g3v0450060, Lj4g3v2370460, Lj0g3v0129569, Lj2g3v0560040, Lj1g3v2376900, Lj0g3v0222919, Lj0g3v0089119, Lj0g3v0134499, Lj3g3v0140670, Lj0g3v0245439, Lj0g3v0182389, Lj4g3v3014180, Lj3g3v3689980, Lj0g3v0211269, Lj6g3v1618160, Lj4g3v2001930, Lj1g3v2938480, Lj3g3v2314190, Lj3g3v0938210, Lj3g3v3054590, Lj0g3v0206699,
Lj0g3v0150119, Lj1g3v4182250, Lj0g3v0244449, Lj0g3v0160759, Lj1g3v4764680, Lj1g3v1318280, Lj5g3v0406110, Lj1g3v0841430, Lj5g3v1999000, Lj4g3v2249120, Lj0g3v0087899, Lj0g3v0286479, Lj2g3v2856050, Lj4g3v0549840, Lj0g3v0097519, Lj2g3v3109810, Lj0g3v0260549, Lj1g3v0244540, Lj0g3v0246619, Lj3g3v1061390, Lj1g3v0052430, Lj1g3v4984100, Lj6g3v0753090, Lj0g3v0096699, Lj0g3v0199009,
Lj0g3v0111979, Lj0g3v0154869, Lj1g3v2896240, Lj2g3v1241190, Lj1g3v1318090, Lj0g3v0042089, Lj4g3v0654460, Lj5g3v1051350, Lj0g3v0248809, Lj2g3v0737530, Lj4g3v1983520, Lj2g3v0621410, Lj3g3v3043340, Lj5g3v1999200, Lj2g3v2124250, Lj6g3v1028690, Lj1g3v4593250, Lj5g3v0962730, Lj5g3v0975860, Lj5g3v1789220, Lj2g3v0042600, Lj5g3v1004240, Lj2g3v1467610, Lj0g3v0091579, Lj3g3v0828250,
Lj0g3v0166249, Lj0g3v0269809, Lj5g3v0086210, Lj5g3v0657150, Lj4g3v1511460, Lj1g3v3354040, Lj1g3v0013400, Lj2g3v2770060, Lj1g3v1466220, Lj0g3v0229779, Lj2g3v0635170, Lj5g3v2297770, Lj3g3v1063670, Lj0g3v0082069, Lj1g3v5061330, Lj0g3v0042099, Lj1g3v0426740, Lj2g3v3059690, Lj2g3v3383190, Lj0g3v0178269, Lj0g3v0094349, Lj0g3v0036349, Lj0g3v0280159, Lj4g3v0451260, Lj2g3v1365980,
Lj1g3v4764210, Lj3g3v2664390, Lj5g3v0769400, Lj0g3v0163849, Lj3g3v1312770, Lj0g3v0091569, Lj5g3v1960160, Lj5g3v2029640, Lj5g3v0975570, Lj0g3v0257669, Lj6g3v1559290, Lj0g3v0115839, Lj0g3v0048279, Lj2g3v0308710, Lj2g3v1732320, Lj0g3v0196579, Lj4g3v2096040, Lj2g3v1079460, Lj0g3v0233619, Lj1g3v4931380, Lj1g3v2835980, Lj3g3v2516490, Lj0g3v0003879, Lj4g3v2603890, Lj4g3v2295900,
Lj1g3v4340030, Lj5g3v2237580, Lj0g3v0056759, Lj2g3v2315220, Lj5g3v0630160, Lj4g3v3014580, Lj5g3v1073650, Lj0g3v0263489, Lj2g3v0635180, Lj6g3v0927310, Lj1g3v3384640, Lj0g3v0041069, Lj5g3v1849530, Lj5g3v1817290, Lj4g3v0575590, Lj1g3v1442420, Lj1g3v2294870, Lj0g3v0058479, Lj0g3v0254159, Lj1g3v3690010, Lj0g3v0134829, Lj3g3v3640170, Lj0g3v0282999, Lj6g3v0194520, Lj5g3v0336570,
Lj0g3v0193849, Lj6g3v0815610, Lj0g3v0179689, Lj1g3v3646370, Lj4g3v2789210, Lj0g3v0275509, Lj1g3v4865350, Lj0g3v0284449, Lj5g3v0681160, Lj0g3v0169749, Lj4g3v2551470, Lj5g3v1156330, Lj2g3v0808910, Lj0g3v0207719, Lj0g3v0095319, Lj0g3v0139119, Lj2g3v2089750, Lj3g3v3500240, Lj5g3v0471420, Lj0g3v0194739, Lj0g3v0239499, Lj0g3v0250129, Lj4g3v1537240, Lj4g3v0336410, Lj5g3v0308710,
Lj6g3v2078180, Lj2g3v0523280, Lj0g3v0201009, Lj0g3v0148079, Lj0g3v0254779, Lj4g3v2628830, Lj0g3v0266609, Lj4g3v1090540, Lj4g3v2826800, Lj1g3v3020980, Lj2g3v2365840, Lj0g3v0199239, Lj5g3v0975510, Lj0g3v0147229, Lj0g3v0259369, Lj3g3v2453400, Lj1g3v3041550, Lj4g3v2290270, Lj4g3v3114710, Lj1g3v1615300, Lj6g3v0727800, Lj2g3v2087860, Lj0g3v0010159, Lj0g3v0122969, Lj5g3v0322400,
Lj4g3v1537260, Lj0g3v0272429, Lj0g3v0056639, Lj0g3v0247209, Lj1g3v3964640, Lj6g3v1944140, Lj1g3v0416410.2, Lj0g3v0049319, Lj0g3v0277319, Lj2g3v3413410, Lj3g3v1834200, Lj0g3v0202569, Lj1g3v2580600, Lj2g3v0027990, Lj1g3v4885860, Lj0g3v0240819, Lj1g3v4515660, Lj3g3v2738610, Lj0g3v0089099, Lj3g3v3086070, Lj4g3v1202290, Lj1g3v0438910, Lj3g3v2779500, Lj2g3v2377010, Lj0g3v0261379,
Lj3g3v0012370, Lj2g3v2904990, Lj4g3v2785760, Lj0g3v0283029, Lj0g3v0050249, Lj1g3v0514150, Lj5g3v1695660, Lj6g3v2017410, Lj1g3v0114040, Lj0g3v0091559, Lj3g3v0754860, Lj0g3v0287349, Lj1g3v1648970, Lj3g3v0807700, Lj5g3v1699470, Lj0g3v0131429, Lj0g3v0193799, Lj2g3v1521940, Lj3g3v3081270, Lj6g3v1126310, Lj5g3v0406120, Lj2g3v3164170, Lj0g3v0153369, Lj2g3v2013140, Lj4g3v1061090,
Lj5g3v0589900, Lj0g3v0251569, Lj4g3v1881210, Lj0g3v0130049, Lj0g3v0150419, Lj4g3v1130570, Lj1g3v4205480, Lj0g3v0231889, Lj2g3v0824620, Lj2g3v1693150, Lj0g3v0222929, Lj0g3v0134329, Lj1g3v2976020, Lj1g3v4594320, Lj6g3v0920480, Lj2g3v0191570, Lj3g3v1789020, Lj0g3v0136149, Lj4g3v0120150, Lj1g3v3858560, Lj2g3v2926360, Lj2g3v3071900, Lj3g3v1487190, Lj1g3v1244800, Lj0g3v0244529,
Lj3g3v2691900, Lj6g3v0922190, Lj1g3v1598100, Lj0g3v0219219, Lj1g3v2156620, Lj1g3v4753200, Lj0g3v0130129, Lj5g3v2166180, Lj3g3v3513720, Lj1g3v4942850, Lj0g3v0159469, Lj1g3v3076180, Lj0g3v0075839, Lj4g3v1736110, Lj3g3v1603960, Lj3g3v3348650, Lj3g3v1461450, Lj5g3v0845590, Lj0g3v0207319, Lj0g3v0134319, Lj6g3v2203720, Lj4g3v2180370, Lj5g3v1696930, Lj0g3v0179909, Lj0g3v0254429,
Lj0g3v0278879, Lj1g3v1815490, Lj5g3v1494650, Lj0g3v0116179, Lj0g3v0106379, Lj4g3v0338210, Lj4g3v0109420, Lj5g3v2297800, Lj4g3v0620060, Lj1g3v1779020, Lj0g3v0120189, Lj2g3v2447130, Lj0g3v0065889, Lj2g3v3109800, Lj0g3v0140159, Lj0g3v0134449, Lj4g3v2309300, Lj1g3v0426500, Lj0g3v0092499, Lj6g3v1066070, Lj0g3v0127659, Lj5g3v0670760, Lj4g3v0200110, Lj0g3v0036449, Lj0g3v0286709,
Lj0g3v0238999, Lj4g3v1425340, Lj2g3v0462510, Lj1g3v4830490, Lj3g3v0765900, Lj1g3v2940700, Lj4g3v3015130, Lj5g3v0841130, Lj1g3v2162770, Lj1g3v2315290, Lj5g3v1015830, Lj1g3v2313000, Lj5g3v1817270, Lj0g3v0145479, Lj0g3v0194149, Lj1g3v0265420, Lj1g3v2546260, Lj0g3v0119339, Lj0g3v0077969, Lj4g3v2819960, Lj2g3v1573100, Lj4g3v1972000, Lj0g3v0234039, Lj3g3v0965620, Lj0g3v0264829,
Lj5g3v0369990, Lj3g3v3453390, Lj4g3v0451320, Lj3g3v0965680, Lj4g3v1500420, Lj6g3v1692430, Lj0g3v0174639, Lj6g3v1018360, Lj3g3v1680460, Lj0g3v0131479, Lj0g3v0010949, Lj0g3v0095669, Lj1g3v0130120, Lj0g3v0019689, Lj2g3v2377020, Lj5g3v0626550, Lj1g3v3716910, Lj0g3v0253859, Lj0g3v0204939, Lj0g3v0189629, Lj5g3v1518810, Lj3g3v2809080, Lj6g3v1077970, Lj3g3v1896460, Lj0g3v0046449,
Lj2g3v1069000, Lj0g3v0279619, Lj1g3v4604350, Lj1g3v3904170, Lj3g3v3281620, Lj6g3v0819040, Lj3g3v3751930, Lj0g3v0280089, Lj0g3v0251039, Lj1g3v4875660, Lj4g3v3015120, Lj0g3v0140769, Lj1g3v4093200, Lj3g3v2888320, Lj0g3v0193419, Lj3g3v0755270, Lj3g3v3247360, Lj1g3v3948230, Lj0g3v0100719, Lj1g3v4830480, Lj0g3v0083579, Lj5g3v1788210, Lj5g3v0196980, Lj0g3v0015469, Lj3g3v0730010,
Lj4g3v1736160, Lj4g3v2846340, Lj1g3v0775720, Lj0g3v0063709, Lj0g3v0080079, Lj2g3v1105130, Lj1g3v2627570, Lj2g3v0911670, Lj4g3v2785770, Lj0g3v0142819, Lj0g3v0042829, Lj0g3v0105029, Lj0g3v0055049, Lj3g3v3281660, Lj4g3v1107710, Lj4g3v2618570, Lj0g3v0002139, Lj2g3v2771260, Lj0g3v0044649, Lj0g3v0201989, Lj0g3v0214909, Lj0g3v0195199, Lj2g3v0536880, Lj1g3v0331990, Lj6g3v1880190,
Lj0g3v0101239, Lj0g3v0121589, Lj2g3v1034700, Lj1g3v2979220, Lj4g3v2253570, Lj5g3v1412740, Lj0g3v0061769, Lj0g3v0032019, Lj6g3v1065740, Lj2g3v0632790, Lj1g3v2533810, Lj4g3v0336920, Lj2g3v0381780, Lj6g3v1984340, Lj3g3v1403990, Lj0g3v0085029, Lj0g3v0075179, Lj0g3v0080959, Lj1g3v1757740, Lj0g3v0003699, Lj2g3v0227120, Lj2g3v2183160, Lj5g3v0900850, Lj2g3v2878290, Lj0g3v0016549,
Lj1g3v4647780, Lj6g3v0920170, Lj1g3v1638610, Lj6g3v0872240, Lj5g3v1597280, Lj6g3v1618200, Lj0g3v0185579, Lj1g3v0984210, Lj3g3v3026740, Lj1g3v2608050, Lj3g3v1059120, Lj0g3v0003309, Lj1g3v1513770, Lj1g3v1353680, Lj6g3v2081380, Lj6g3v1466060, Lj0g3v0102279, Lj0g3v0172119, Lj0g3v0234069, Lj0g3v0074529, Lj6g3v1187410, Lj2g3v2855920, Lj1g3v4446610, Lj0g3v0182289, Lj0g3v0006359,
Lj1g3v4591170, Lj1g3v3384690, Lj5g3v1548780, Lj5g3v2045990, Lj5g3v2302830, Lj1g3v1526140, Lj1g3v0342010, Lj4g3v2290260, Lj4g3v2179310, Lj3g3v0002110, Lj4g3v1335180, Lj3g3v0966310, Lj4g3v2787000, Lj1g3v0627520, Lj1g3v4578430, Lj0g3v0227649, Lj0g3v0126869, Lj2g3v3340800, Lj0g3v0286279, Lj0g3v0285219, Lj0g3v0065659, Lj2g3v3021740, Lj1g3v1841240, Lj4g3v1614800, Lj1g3v0203170,
Lj2g3v2413520, Lj0g3v0247099, Lj2g3v2597690, Lj6g3v0740010, Lj1g3v4226890, Lj4g3v0473350, Lj2g3v2256280, Lj5g3v1962290, Lj0g3v0133309, Lj2g3v2315040, Lj1g3v4202330, Lj0g3v0202669, Lj1g3v4139510, Lj2g3v2351500, Lj3g3v3441340, Lj5g3v1550000, Lj0g3v0064259, Lj0g3v0220449, Lj4g3v0137730, Lj0g3v0073899, Lj5g3v0803020, Lj0g3v0035229, Lj6g3v1065660, Lj6g3v1316290, Lj5g3v1211580,
Lj5g3v0296230, Lj0g3v0111879, Lj0g3v0272159, Lj0g3v0090759, Lj5g3v2297790, Lj5g3v0296080, Lj4g3v1772630, Lj4g3v1214560, Lj2g3v0371580, Lj3g3v1427090, Lj0g3v0009699, Lj4g3v0484930, Lj0g3v0227739, Lj0g3v0166139, Lj1g3v1032200, Lj5g3v1353010, Lj2g3v0893300, Lj5g3v1208020, Lj2g3v1024310, Lj0g3v0026849, Lj1g3v4830630, Lj2g3v2002120, Lj3g3v0075810, Lj1g3v1676630, Lj6g3v0366940,
Lj4g3v2742970, Lj0g3v0075949.3, Lj5g3v2224490, Lj4g3v1880510, Lj1g3v3754800, Lj1g3v0682800, Lj0g3v0082569, Lj1g3v3560240, Lj0g3v0121439, Lj2g3v1019700, Lj1g3v4192290, Lj0g3v0021519, Lj5g3v1776040, Lj0g3v0022349, Lj3g3v2922150, Lj4g3v0949950, Lj0g3v0280189, Lj5g3v1875210, Lj0g3v0232679, Lj2g3v2915100, Lj6g3v1028670, Lj0g3v0209839, Lj0g3v0120729, Lj3g3v3639620, Lj1g3v1788360,
Lj2g3v0781630, Lj4g3v0450710, Lj3g3v0937780, Lj1g3v1386880, Lj0g3v0173859, Lj0g3v0222939, Lj5g3v0309090, Lj0g3v0099599, Lj3g3v1684590, Lj0g3v0249789, Lj3g3v1666100, Lj4g3v2400830, Lj1g3v0002090, Lj1g3v1815520, Lj0g3v0238569, Lj0g3v0098389, Lj0g3v0093919, Lj4g3v2374980, Lj4g3v0120140, Lj6g3v1088700, Lj5g3v1698990, Lj0g3v0075389, Lj1g3v0128950, Lj3g3v3188610, Lj2g3v1669700,
Lj5g3v1697620, Lj1g3v4287670, Lj5g3v0035490, Lj2g3v2673920, Lj1g3v4139550, Lj1g3v0579730, Lj4g3v0768700, Lj1g3v1991580, Lj0g3v0086529, Lj5g3v1575200, Lj5g3v0080890, Lj3g3v1788920, Lj5g3v0845580, Lj0g3v0180689, Lj0g3v0080549, Lj5g3v0615450, Lj0g3v0214269, Lj3g3v0965780, Lj2g3v2013130, Lj4g3v0510180, Lj5g3v0723380, Lj1g3v4862920, Lj0g3v0034579, Lj1g3v0246790, Lj1g3v5061060,
Lj3g3v1666260, Lj1g3v4288800, Lj4g3v0398300, Lj0g3v0157439, Lj0g3v0211009, Lj2g3v2899940, Lj0g3v0241889, Lj5g3v1697300, Lj4g3v0654420, Lj6g3v0933550, Lj1g3v0097390, Lj6g3v0635280, Lj0g3v0171039, Lj1g3v0682790, Lj0g3v0232079, Lj6g3v0624140, Lj1g3v3317520, Lj1g3v2156630, Lj4g3v1037720, Lj0g3v0171699, Lj0g3v0088809, Lj4g3v2140040, Lj2g3v1182700, Lj1g3v4103640, Lj2g3v1979620,
Lj2g3v0632820, Lj4g3v1155580, Lj2g3v3209610, Lj3g3v1953460, Lj3g3v0730110, Lj3g3v0461560, Lj0g3v0022749, Lj0g3v0230389, Lj0g3v0012989, Lj1g3v0813940, Lj0g3v0212939, Lj1g3v4551230, Lj2g3v0914240, Lj1g3v4830240, Lj0g3v0221499, Lj0g3v0135749, Lj1g3v4690440, Lj4g3v1223640, Lj6g3v0938240, Lj1g3v1079210, Lj3g3v0935530, Lj0g3v0093559, Lj4g3v2846270, Lj4g3v0134600, Lj0g3v0118359,
Lj2g3v2002570, Lj5g3v0962410, Lj0g3v0044449, Lj0g3v0132049, Lj1g3v1454040, Lj1g3v0265400, Lj5g3v2288860, Lj0g3v0143739, Lj1g3v3441280, Lj0g3v0071969, Lj3g3v0002090, Lj3g3v2722620, Lj0g3v0225939, Lj0g3v0285959, Lj1g3v0936440, Lj3g3v2574490, Lj2g3v1252830, Lj3g3v2575740, Lj1g3v4516140, Lj0g3v0221199, Lj0g3v0172349, Lj0g3v0273279, Lj1g3v3102650, Lj5g3v2013920, Lj4g3v2313730,
Lj0g3v0001959, Lj2g3v0435460, Lj5g3v0975900, Lj4g3v1616870, Lj0g3v0234919, Lj0g3v0248789, Lj3g3v2664360, Lj3g3v1666090, Lj4g3v0866440, Lj4g3v1786990, Lj2g3v2124950, Lj0g3v0112469, Lj1g3v4107150, Lj2g3v1155590, Lj0g3v0242529, Lj0g3v0061779, Lj0g3v0256559, Lj6g3v2218250, Lj0g3v0098939, Lj3g3v0950540, Lj5g3v1792280, Lj0g3v0055869, Lj3g3v2809870, Lj6g3v0961580, Lj6g3v0194510,
Lj1g3v3330030, Lj0g3v0153799, Lj5g3v0279340, Lj0g3v0271919, Lj6g3v1790930, Lj2g3v2541780, Lj0g3v0258139, Lj0g3v0062309, Lj3g3v2320650, Lj3g3v2309920, Lj0g3v0112529, Lj1g3v0627510, Lj1g3v2095980, Lj6g3v0292020, Lj3g3v0477990, Lj0g3v0078069, Lj2g3v1378810, Lj6g3v0920130, Lj1g3v0053660, Lj5g3v1107090, Lj3g3v1789000, Lj5g3v0308440, Lj0g3v0254829, Lj4g3v0336430, Lj4g3v1880420,
Lj4g3v2137110, Lj1g3v1821010, Lj2g3v1815190, Lj1g3v3641800, Lj6g3v0082160, Lj1g3v2313070, Lj1g3v2315450, Lj0g3v0250109, Lj3g3v1260010, Lj4g3v3114550, Lj1g3v1079380, Lj4g3v2765490, Lj0g3v0141329, Lj1g3v2940690, Lj3g3v0797430, Lj6g3v2116890, Lj2g3v0934080, Lj5g3v0433750, Lj5g3v1498100, Lj5g3v1500430, Lj3g3v0370470, Lj0g3v0005929, Lj6g3v0388020, Lj0g3v0081119, Lj4g3v0656940,
Lj3g3v2427540, Lj2g3v0632020, Lj1g3v1787480, Lj3g3v1378420, Lj0g3v0110669, Lj6g3v0857820, Lj0g3v0034159, Lj0g3v0264729, Lj0g3v0073979, Lj0g3v0173869, Lj0g3v0081639, Lj2g3v0000150, Lj4g3v2094900, Lj1g3v4667840, Lj3g3v1581460, Lj0g3v0279159, Lj2g3v3149360, Lj3g3v3528590, Lj0g3v0132939, Lj0g3v0237249, Lj4g3v0998960, Lj3g3v0951070, Lj2g3v0167030, Lj1g3v0330950, Lj4g3v2249130,
Lj1g3v3317510, Lj2g3v1402470, Lj4g3v2263900, Lj2g3v2099850, Lj5g3v0068780, Lj2g3v2413530, Lj1g3v5034480, Lj1g3v1779020.4, Lj2g3v1019990, Lj3g3v3281670, Lj4g3v3015190, Lj6g3v0585810, Lj2g3v1982960, Lj3g3v0449880, Lj3g3v3086080, Lj2g3v2171880, Lj0g3v0254729, Lj4g3v2539410, Lj3g3v3312780, Lj6g3v1691200, Lj3g3v2385540, Lj6g3v0217200, Lj2g3v2447140, Lj1g3v4578690, Lj0g3v0003039,
Lj0g3v0161389, Lj5g3v0510760, Lj1g3v3466090, Lj0g3v0156389, Lj3g3v2062690, Lj2g3v1989160, Lj0g3v0020329, Lj0g3v0248369, Lj2g3v2114140, Lj3g3v2188130, Lj2g3v2086580, Lj2g3v0039040, Lj0g3v0027089, Lj3g3v0618180, Lj0g3v0129029, Lj0g3v0287199, Lj4g3v1600350, Lj6g3v1050190, Lj5g3v0615870, Lj6g3v0030190, Lj1g3v4863050, Lj1g3v4226660, Lj2g3v1880850, Lj4g3v2800450, Lj1g3v4037150,
Lj4g3v1645600, Lj2g3v1389480, Lj0g3v0224539, Lj4g3v0412700, Lj1g3v0052560, Lj6g3v2080310, Lj0g3v0260009, Lj2g3v2726500, Lj6g3v0927840, Lj2g3v2124960, Lj5g3v1498230, Lj0g3v0087799, Lj3g3v0548490, Lj3g3v1665640, Lj0g3v0063959, Lj4g3v0473380, Lj3g3v1340370, Lj4g3v1972060, Lj1g3v0416160, Lj6g3v0886430, Lj0g3v0134639, Lj5g3v0510750, Lj4g3v0340870, Lj0g3v0266379, Lj1g3v0627680,
Lj6g3v1618150, Lj4g3v1736170, Lj0g3v0282229, Lj3g3v1642230, Lj1g3v3354250, Lj2g3v3210780, Lj5g3v0524210, Lj3g3v1215600, Lj6g3v0762690, Lj1g3v2095740, Lj0g3v0060929, Lj2g3v2087980, Lj3g3v2888510, Lj0g3v0240519, Lj6g3v1888030, Lj3g3v0685970, Lj5g3v1412760, Lj2g3v1455350, Lj0g3v0100529, Lj0g3v0165819, Lj1g3v2065450, Lj5g3v1697640, Lj0g3v0149769, Lj2g3v0076280, Lj5g3v2302920,
Lj2g3v1744990, Lj4g3v2371650, Lj0g3v0194549, Lj0g3v0032579, Lj0g3v0126099, Lj4g3v0340740, Lj1g3v4820000, Lj1g3v1386920, Lj6g3v1825310, Lj5g3v0067690, Lj1g3v0705350, Lj0g3v0054379, Lj3g3v2004940, Lj1g3v0395680, Lj1g3v2140850, Lj0g3v0124469, Lj4g3v3113280, Lj1g3v3019860, Lj4g3v1335010, Lj0g3v0081719, Lj0g3v0108989, Lj0g3v0259359, Lj1g3v1788200, Lj1g3v3182310, Lj0g3v0267009,
Lj4g3v3113160, Lj3g3v1010970, Lj1g3v2582310, Lj3g3v2995920, Lj3g3v0824880, Lj6g3v0410440, Lj3g3v0429430, Lj3g3v0013390, Lj1g3v3891990, Lj4g3v0000090, Lj3g3v2971780, Lj4g3v2800440, Lj0g3v0246209, Lj5g3v1176870, Lj0g3v0226909, Lj3g3v1834080, Lj1g3v4917430, Lj3g3v3558230, Lj4g3v1140650, Lj1g3v1079450, Lj4g3v2348010, Lj0g3v0224599, Lj5g3v0998790, Lj0g3v0099589, Lj5g3v2182120,
Lj2g3v1014270, Lj6g3v1078410, Lj0g3v0103549, Lj0g3v0115869, Lj1g3v0114050, Lj4g3v0571890, Lj2g3v1079660, Lj5g3v1129580, Lj0g3v0076989, Lj0g3v0058499, Lj0g3v0123699, Lj0g3v0159849, Lj0g3v0195669, Lj2g3v3121070, Lj3g3v2004950, Lj1g3v3975860, Lj4g3v0151610, Lj0g3v0280379, Lj0g3v0220569, Lj3g3v0424000, Lj5g3v2297840, Lj0g3v0112659, Lj0g3v0281719, Lj2g3v1485050, Lj0g3v0225599,
Lj6g3v1077330, Lj1g3v2140860, Lj2g3v1802050, Lj0g3v0281289, Lj2g3v0918380, Lj3g3v0664850, Lj0g3v0276339, Lj0g3v0266459, Lj0g3v0219879, Lj3g3v0966150, Lj0g3v0046229, Lj3g3v2809090, Lj4g3v2573880, Lj0g3v0049889, Lj0g3v0222999, Lj0g3v0114479, Lj2g3v2266420, Lj3g3v1407450, Lj4g3v0177610, Lj2g3v3133470, Lj6g3v1468220, Lj1g3v4918750, Lj2g3v1706540, Lj5g3v1774920, Lj2g3v2124980,
Lj6g3v1946320, Lj4g3v2754360, Lj1g3v3716890, Lj1g3v0270460, Lj1g3v1275920, Lj1g3v2964780, Lj2g3v1172480, Lj1g3v4764130, Lj3g3v0821380, Lj6g3v1078180, Lj1g3v4591030, Lj0g3v0169989, Lj0g3v0227549, Lj1g3v0416050, Lj1g3v1134140, Lj3g3v2851240, Lj2g3v0632090, Lj5g3v0670900, Lj2g3v0852080, Lj1g3v3974900, Lj2g3v0879030, Lj1g3v2295190, Lj1g3v4918780, Lj0g3v0031939, Lj6g3v1689520,
Lj2g3v2125010, Lj4g3v1345740, Lj0g3v0073319, Lj0g3v0238139, Lj6g3v0920710, Lj1g3v5020770, Lj0g3v0105139, Lj0g3v0218829, Lj0g3v0008809, Lj1g3v0524360, Lj2g3v0660300, Lj0g3v0130239, Lj0g3v0154819, Lj0g3v0132179, Lj0g3v0265209, Lj5g3v1999240, Lj6g3v0777190, Lj1g3v0162620, Lj1g3v0364100, Lj3g3v0719850, Lj0g3v0157129, Lj0g3v0049899, Lj1g3v0261690, Lj4g3v1333510, Ljchlorog3v0010660,
Lj2g3v1613090, Lj6g3v1995740, Lj3g3v0917020, Lj0g3v0102409, Lj0g3v0129559, Lj1g3v4446850, Lj0g3v0089759, Lj0g3v0188199, Lj0g3v0188049, Lj1g3v0569370, Lj0g3v0192399, Lj2g3v1730230, Lj6g3v0585170, Lj1g3v3020930, Lj5g3v2098390, Lj6g3v0763700, Lj0g3v0024759, Lj0g3v0175549, Lj3g3v3085880, Lj2g3v1377590, Lj4g3v1316190, Lj2g3v1499300, Lj0g3v0256879, Lj0g3v0204519, Lj2g3v0044900,
Lj1g3v4931600, Lj0g3v0118929, Lj2g3v0059520, Lj2g3v2256200, Lj1g3v0203190, Lj0g3v0161669, Lj0g3v0012699, Lj0g3v0276629, Lj2g3v0091440, Lj4g3v2825540, Lj0g3v0005749, Lj2g3v0704850, Lj0g3v0205939, Lj6g3v0820210, Lj2g3v0523420, Lj5g3v1849760, Lj0g3v0145069, Lj5g3v1605780, Lj0g3v0223259, Lj1g3v1733440, Lj0g3v0119089, Lj3g3v3638930, Lj2g3v1536250, Lj2g3v2292680, Lj3g3v3724410,
Lj1g3v0438920, Lj1g3v1039380, Lj5g3v1537620, Lj5g3v0630270, Lj2g3v2002400, Lj0g3v0149899, Lj0g3v0048599, Lj2g3v1349420, Lj2g3v1014460, Lj6g3v0367980, Lj4g3v0709710, Lj2g3v1267160, Lj1g3v0579400, Lj3g3v0288900, Lj0g3v0104509, Lj4g3v3113220, Lj0g3v0190599, Lj0g3v0251389, Lj2g3v0549960, Lj4g3v2002950.2, Lj3g3v3752080, Lj0g3v0191679, Lj4g3v0200160, Lj2g3v1453900, Lj0g3v0120879,
Lj1g3v3689920, Lj3g3v0966130, Lj5g3v1773540, Lj0g3v0211799, Lj1g3v1340400, Lj0g3v0131509, Lj1g3v4717470, Lj1g3v3020940, Lj0g3v0266589, Lj0g3v0258169, Lj5g3v1827350, Lj0g3v0036859, Lj4g3v2727200, Lj0g3v0162039, Lj2g3v0205620, Lj4g3v0335770, Lj1g3v0415320, Lj4g3v2267330, Lj4g3v3114900, Lj0g3v0127829, Lj0g3v0123079, Lj2g3v1172590, Lj0g3v0095699, Lj0g3v0225549, Lj0g3v0210669,
Lj4g3v1035420, Lj4g3v2603630, Lj0g3v0195589, Lj5g3v0511070, Lj5g3v1004250, Lj0g3v0091829, Lj4g3v2374920, Lj6g3v1259710, Lj3g3v0950740, Lj0g3v0148529, Lj0g3v0167099, Lj0g3v0169099, Lj2g3v1600990, Lj1g3v1821060, Lj0g3v0059979, Lj0g3v0142189, Lj1g3v0268580, Lj1g3v1798700, Lj3g3v3336240, Lj3g3v3176260, Lj4g3v3113230, Lj2g3v2197670, Lj0g3v0148539, Lj4g3v1440810, Lj0g3v0006049,
Lj2g3v0391820, Lj1g3v3231350, Lj2g3v1613130, Lj2g3v1468120, Lj0g3v0143219, Lj0g3v0120439, Lj0g3v0244559, Lj0g3v0136809, Lj0g3v0137399, Lj1g3v3444140, Lj0g3v0265639, Lj4g3v2373740, Lj0g3v0100299, Lj0g3v0242659, Lj0g3v0261569, Lj1g3v4081970, Lj2g3v0852070, Lj1g3v1386890, Lj1g3v3716870, Lj1g3v2938500, Lj0g3v0077479, Lj0g3v0260049, Lj3g3v1845280, Lj1g3v1841230, Lj0g3v0216829,
Lj0g3v0167209, Lj0g3v0023889, Lj0g3v0060449, Lj1g3v1357950, Lj3g3v2666480, Lj1g3v2391170, Lj2g3v2150660, Lj5g3v0803030, Lj0g3v0095169, Lj5g3v2263880, Lj0g3v0245379, Lj0g3v0263019, Lj0g3v0089729, Lj2g3v0661480, Lj0g3v0079459, Lj1g3v2838190, Lj0g3v0217409, Lj2g3v2411370, Lj3g3v0965770, Lj2g3v2904820, Lj1g3v0095200, Lj6g3v1812030, Lj3g3v3523870, Lj4g3v0450590, Lj6g3v0056740,
Lj4g3v0975410, Lj0g3v0155019, Lj2g3v1377600, Lj6g3v1753260, Lj0g3v0079769, Lj1g3v2924240, Lj3g3v0030700, Lj2g3v2338410, Lj5g3v0615460, Lj0g3v0214719, Lj0g3v0093849, Lj0g3v0000339, Lj0g3v0194599, Lj4g3v1335370, Lj4g3v0268700, Lj5g3v2060920, Lj1g3v5038190, Lj4g3v0070720, Lj1g3v3833930, Lj2g3v0000090, Lj5g3v2183670, Lj0g3v0010659, Lj2g3v0322770, Lj0g3v0035239, Lj0g3v0038329,
Lj1g3v4790740, Lj6g3v1415950, Lj1g3v2671480, Lj0g3v0088449, Lj5g3v0322430, Lj2g3v1574180, Lj0g3v0211519, Lj3g3v2441900, Lj1g3v0128920, Lj5g3v2169590, Lj0g3v0135259, Lj0g3v0214149, Lj2g3v2560010, Lj1g3v4954970, Lj0g3v0223249, Lj5g3v1723700, Lj0g3v0268439, Lj4g3v0450700, Lj1g3v3704950, Lj2g3v1467950, Lj2g3v2688000, Lj5g3v2182290, Lj0g3v0085619, Lj1g3v1077830, Lj1g3v4576280,
Lj4g3v3113290, Lj0g3v0107079, Lj3g3v1666190, Lj6g3v0857830, Lj2g3v1520910, Lj5g3v0615520, Lj2g3v1537380, Lj2g3v2082320, Lj1g3v2938400, Lj0g3v0217589, Lj1g3v4317480, Lj2g3v0663760, Lj1g3v3458510, Lj1g3v4575240, Lj3g3v1541300, Lj1g3v4446630, Lj4g3v1329150, Lj4g3v0388240, Lj0g3v0107099, Lj2g3v1779790, Lj3g3v3236650, Lj4g3v0200170, Lj0g3v0268449, Lj0g3v0050459, Lj3g3v0339120,
Lj2g3v1980740, Lj4g3v0654370, Lj1g3v0450100, Lj1g3v0426490, Lj3g3v3755420, Lj1g3v3975850, Lj0g3v0166059, Lj6g3v0573090, Lj6g3v1692420, Lj0g3v0011509, Lj0g3v0160619, Lj2g3v1058080, Lj1g3v2659310, Lj1g3v2161740, Lj3g3v2213640, Lj4g3v2667380, Lj0g3v0207069, Lj1g3v1663410, Lj1g3v3329620, Lj0g3v0279349, Lj3g3v2902980, Lj2g3v0451470, Lj6g3v1105040, Lj2g3v1079650, Lj0g3v0119309,
Lj2g3v0126250, Lj5g3v1575190, Lj3g3v0271550, Lj1g3v4528590, Lj2g3v2905080, Lj4g3v1983530, Lj3g3v3188400, Lj3g3v2904060, Lj2g3v1349390, Lj1g3v3466010, Lj3g3v3701230, Lj1g3v1932500, Lj1g3v0898640, Lj1g3v4288770, Lj3g3v1666240, Lj3g3v3701250, Lj4g3v3042720, Lj1g3v5003130, Lj1g3v0948470, Lj4g3v1785950, Lj1g3v3962430, Lj0g3v0276609, Lj1g3v0593720, Lj4g3v0336370, Lj5g3v1811390,
Lj2g3v0332780, Lj5g3v2288870, Lj0g3v0282749, Lj1g3v1442820, Lj6g3v2218200, Lj3g3v0662780, Lj5g3v1051340, Lj0g3v0257179, Lj0g3v0160539, Lj3g3v2664340, Lj1g3v3444040, Lj1g3v4794020, Lj6g3v2169710, Lj4g3v1107610, Lj2g3v2376970, Lj0g3v0198409, Lj0g3v0266259, Lj3g3v1834090, Lj3g3v3085610, Lj5g3v0736790, Lj0g3v0024839, Lj1g3v3594880, Lj0g3v0206799, Lj1g3v0268500, Lj3g3v0977780,
Lj3g3v2666520, Lj0g3v0193869, Lj3g3v2095950, Lj1g3v0244550, Lj4g3v2336870, Lj1g3v3608310, Lj1g3v4820030, Lj4g3v1983370, Lj6g3v0779840, Lj6g3v0217240, Lj1g3v0751200, Lj0g3v0083399, Lj2g3v1442220, Lj0g3v0001919, Lj2g3v2365830, Ljchlorog3v0000630, Lj4g3v2578190, Lj1g3v1856370, Lj1g3v1386900, Lj6g3v0920180, Lj0g3v0231139, Lj6g3v1549230, Lj6g3v1600940, Lj2g3v1499320, Lj0g3v0125879,
Lj2g3v1201280, Lj4g3v0654130, Lj1g3v1219010, Lj4g3v0385930, Lj4g3v1223840, Lj5g3v1712560, Lj3g3v2575590, Lj1g3v1515810, Lj4g3v2080380, Lj0g3v0015859, Lj1g3v3182430, Lj1g3v1781100, Lj3g3v1855560, Lj1g3v0874220, Lj0g3v0194159, Lj0g3v0104879, Lj0g3v0007299, Lj3g3v1665650, Lj0g3v0261769, Lj6g3v0776130, Lj4g3v2434840, Lj5g3v0308720, Lj3g3v1036630, Lj0g3v0082899, Lj1g3v0173660,
Lj5g3v0612040, Lj1g3v0682840, Lj2g3v1691100, Lj0g3v0061809, Lj0g3v0219609, Lj1g3v2205350, Lj0g3v0166969, Lj2g3v1728990, Lj6g3v1692710, Lj2g3v0425370, Lj4g3v0336850, Lj2g3v2899980, Lj1g3v0841420, Lj5g3v0921310, Lj0g3v0279149, Lj1g3v2268470, Lj4g3v3002360, Lj6g3v0898750, Lj0g3v0003709, Lj3g3v2040150, Lj2g3v2061290, Lj4g3v0095250, Lj4g3v1425350, Lj3g3v3237900, Lj6g3v0184200,
Lj1g3v4446980, Lj0g3v0272449, Lj0g3v0114469, Lj3g3v3188570, Lj0g3v0077429, Lj0g3v0007769, Lj3g3v0139480, Lj3g3v3639090, Lj0g3v0268089.3, Lj0g3v0083669, Lj0g3v0222589, Lj1g3v1788000, Lj4g3v2962380, Lj3g3v0014460, Lj4g3v1630980, Lj4g3v1313820, Lj1g3v4565010, Lj2g3v1022600, Lj1g3v0415470, Lj0g3v0075639, Lj2g3v2114150, Lj1g3v5034660, Lj3g3v3776600, Lj3g3v1404160, Lj6g3v0315150,
Lj4g3v2573870, Lj2g3v1019980, Lj6g3v2218900, Lj1g3v4450540, Lj0g3v0285299, Lj1g3v3905690, Lj5g3v0155500, Lj2g3v1987500.3, Lj2g3v1069420, Lj1g3v2512710, Lj4g3v0633530, Lj0g3v0091889, Lj0g3v0099899, Lj2g3v0694780, Lj0g3v0118369, Lj6g3v1691320, Lj0g3v0198029, Lj3g3v3085990, Lj2g3v1468230, Lj0g3v0207779, Lj5g3v1697320, Lj3g3v2309930, Lj6g3v1790920, Lj4g3v2251420, Lj3g3v2058570,
Lj0g3v0075949.2, Lj0g3v0004979, Lj0g3v0085309, Lj0g3v0102509, Lj1g3v4590680, Lj5g3v0279370, Lj3g3v3085980, Lj0g3v0074629, Lj6g3v1874670, Lj6g3v1104930, Lj1g3v3029330, Lj5g3v1696810, Lj3g3v1393590, Lj5g3v1174540, Lj6g3v2041940, Lj1g3v0162610, Lj1g3v1442780, Lj0g3v0168709, Lj5g3v0769580, Lj0g3v0096939, Lj1g3v2314220, Lj1g3v4314280, Lj1g3v3137960, Lj0g3v0225589, Lj3g3v1307400,
Lj2g3v3224460, Lj2g3v3149240, Lj4g3v1682000, Lj2g3v1105120, Lj5g3v1135110, Lj3g3v0548510, Lj1g3v2513730, Lj6g3v0670020, Lj0g3v0146289, Lj5g3v1949790, Lj3g3v1541360, Lj2g3v1467700, Lj6g3v0215830, Lj1g3v1317010, Lj0g3v0007309, Lj3g3v1074960, Lj2g3v1415360, Lj1g3v4093300, Lj4g3v1972070, Lj5g3v1598290, Lj1g3v4483460, Lj4g3v0461380, Lj5g3v0670220, Ljchlorog3v0010670, Lj0g3v0184479,
Lj0g3v0199519, Lj4g3v0575560, Lj1g3v4764200, Lj4g3v1332790, Lj3g3v2576830, Lj1g3v4548960, Lj3g3v3200880, Lj2g3v1979630, Lj5g3v2113480, Lj1g3v4703000, Lj2g3v2560030, Lj0g3v0055299, Lj1g3v4693100, Lj0g3v0079099, Lj2g3v2196570, Lj1g3v5020950, Lj1g3v0292650, Lj0g3v0126909, Lj2g3v0690370, Lj5g3v1533460, Lj6g3v1211830, Lj2g3v0635050, Lj1g3v0128930, Lj2g3v1013060, Lj4g3v0254210,
Lj0g3v0190449, Lj6g3v1055610, Lj3g3v2577250, Lj0g3v0027099, Lj3g3v0489490, Lj2g3v0813100, Lj6g3v0871220, Lj0g3v0040729, Lj1g3v2418680, Lj0g3v0236949, Lj1g3v4931750, Lj4g3v0258600, Lj2g3v3224440, Lj0g3v0173919, Lj0g3v0011739, Lj6g3v0647460, Lj3g3v3751920, Lj0g3v0063749, Lj4g3v0709700, Lj0g3v0214639, Lj4g3v0854340, Lj5g3v0670680, Lj2g3v3137140, Lj0g3v0245369, Lj1g3v2633970,
Lj5g3v0868150, Lj1g3v2872790, Lj1g3v2296430, Ljchlorog3v0000130, Lj0g3v0198079, Lj0g3v0001939, Lj1g3v4287700, Lj0g3v0229379, Lj0g3v0275159, Lj1g3v3312140, Lj6g3v1356470, Lj0g3v0121259, Lj2g3v0029000, Lj2g3v0808920, Lj1g3v1300570, Lj0g3v0092839, Lj1g3v3150020, Lj3g3v3079190, Lj3g3v1075100, Lj4g3v2400820, Lj1g3v5033420, Lj4g3v0472980, Lj1g3v2811630, Lj0g3v0272459, Lj0g3v0049019,
Lj2g3v1574170, Lj5g3v0615670, Lj0g3v0207419, Lj0g3v0118789, Lj0g3v0240329, Lj5g3v0239180, Lj1g3v2391210, Lj0g3v0186859, Lj0g3v0245929, Lj4g3v2140050, Lj3g3v3500160, Lj4g3v0793410, Lj5g3v1770470, Lj5g3v1853440, Lj0g3v0116859, Lj5g3v1814910, Lj0g3v0063979, Lj2g3v2088480, Lj5g3v0962380, Lj0g3v0282049, Lj1g3v3137830, Lj0g3v0106319, Lj5g3v1988740, Lj0g3v0287649, Lj1g3v0763250,
Lj6g3v1382180, Lj4g3v3071620, Lj0g3v0083259, Lj0g3v0054479, Lj3g3v0428780, Lj1g3v1183350, Lj5g3v0308880, Lj0g3v0248419, Lj1g3v3751700, Lj5g3v0615940, Lj4g3v0166280, Lj2g3v2303770, Lj3g3v0618040, Lj4g3v2786890, Lj2g3v0891240, Lj3g3v0139510, Lj0g3v0284879, Lj6g3v0524020, Lj1g3v2111630, Lj3g3v3639630, Lj5g3v1062530, Lj4g3v2603620, Lj6g3v0227550, Lj6g3v1752850, Lj0g3v0148099,
Lj2g3v0533590, Lj0g3v0219089, Lj0g3v0252119, Lj0g3v0258869, Lj6g3v1984490, Lj0g3v0064629, Lj6g3v2083620, Lj2g3v0487980, Lj2g3v2855940, Lj2g3v1988890, Lj3g3v3451360, Lj1g3v2964820, Lj4g3v0496530, Lj3g3v3053360, Lj4g3v0336420, Lj0g3v0109869, Lj4g3v2422650, Lj0g3v0176929, Lj5g3v2015060, Lj0g3v0080629, Lj4g3v2668540, Lj6g3v0925830, Lj6g3v1722700, Lj0g3v0162679, Lj5g3v0422420,
Lj0g3v0084579, Lj3g3v3085520, Lj4g3v1107600, Lj6g3v1879950, Lj0g3v0197469, Lj0g3v0094329, Lj0g3v0218109, Lj0g3v0191549, Lj1g3v4579020, Lj5g3v0526330, Lj0g3v0181749, Lj3g3v0786190, Lj0g3v0019169, Lj1g3v0410060, Lj0g3v0150909, Lj3g3v0461740, Lj3g3v1907640, Lj2g3v1550460, Lj0g3v0153379, Lj2g3v1828590, Lj0g3v0142179, Lj4g3v1399990, Lj1g3v1615310, Lj0g3v0259469, Lj6g3v0527200,
Lj1g3v3329850, Lj2g3v0777080, Lj6g3v0216980, Lj0g3v0281859, Lj4g3v0337970, Lj0g3v0116899, Lj1g3v3716850, Lj0g3v0278949, Lj3g3v1074950, Lj0g3v0168609, Lj0g3v0114109, Lj4g3v0341140, Lj3g3v2576180, Lj4g3v2618460, Lj2g3v1705500, Lj3g3v3613660, Lj5g3v0724410, Lj0g3v0110789, Lj0g3v0282639, Lj2g3v0694620, Lj4g3v3114780, Lj1g3v0410050, Lj6g3v1898080, Lj5g3v0308780, Lj4g3v0450580,
Lj5g3v0998670, Lj3g3v0681840, Lj2g3v1241080, Lj5g3v2288890, Lj3g3v0126160, Lj5g3v2166130, Lj4g3v0336440, Lj1g3v2405410, Lj0g3v0197479, Lj4g3v0228830, Lj0g3v0213289, Lj0g3v0142809, Lj0g3v0048519, Lj0g3v0093129, Lj4g3v1876860, Lj5g3v0615370, Lj0g3v0078259, Lj0g3v0089779, Lj1g3v4590850.2, Lj4g3v2573780, Lj0g3v0077439, Lj3g3v3668690, Lj2g3v0921590, Lj0g3v0143989, Lj0g3v0104209,
Lj0g3v0016509, Lj5g3v0524220, Lj2g3v1550210, Lj0g3v0288649, Lj4g3v3113900, Lj0g3v0187619, Lj0g3v0046849, Lj0g3v0124139, Lj1g3v4012970, Lj3g3v1788960, Lj0g3v0097749, Lj0g3v0065729, Lj5g3v1817280, Lj2g3v0632000, Lj4g3v2172960, Lj0g3v0117239, Lj3g3v1834160, Lj1g3v1290530, Lj0g3v0271339, Lj4g3v3002610, Lj5g3v2240910, Lj1g3v4836240, Lj0g3v0203609, Lj0g3v0194609, Lj5g3v2288990,
Lj5g3v0308430, Lj6g3v2158610, Lj0g3v0282239, Lj0g3v0275519, Lj2g3v0287010, Lj2g3v0319390, Lj0g3v0155859, Lj5g3v1328770, Lj0g3v0280569, Lj0g3v0252969, Lj3g3v0323290, Lj5g3v2263920, Lj0g3v0011979, Lj5g3v1595230, Lj5g3v1600690, Lj2g3v3188360, Lj1g3v4591180, Lj0g3v0210819, Lj3g3v1282310, Lj4g3v2573930, Lj5g3v1003380, Lj2g3v1058070, Lj1g3v4226670, Lj0g3v0215349, Lj6g3v2156560,
Lj0g3v0221489, Lj0g3v0193239, Lj0g3v0194049, Lj0g3v0095419, Lj3g3v3754400, Lj4g3v2551460, Lj0g3v0281879, Lj1g3v2393290, Lj0g3v0049279, Lj6g3v0366950, Lj0g3v0255549, Lj0g3v0286699, Lj5g3v1412990, Lj4g3v2294450, Lj5g3v2057370, Lj2g3v3007500, Lj3g3v2027170, Lj0g3v0278769, Lj5g3v0976070, Lj1g3v2379110, Lj1g3v1183420, Lj0g3v0177199, Lj0g3v0108579, Lj2g3v3132460, Lj4g3v2951240,
Lj1g3v4997280, Lj1g3v0261670, Lj0g3v0278259, Lj2g3v0571450.2, Lj0g3v0182089, Lj5g3v2013930, Lj2g3v1985010, Lj0g3v0222369, Lj0g3v0229139, Lj2g3v2512070, Lj5g3v2112040, Lj1g3v0415260, Lj0g3v0079669, Lj4g3v0620120, Lj5g3v0681100, Lj1g3v3381440, Lj3g3v3363360, Lj1g3v2634060, Lj3g3v3638920, Lj0g3v0006869, Lj5g3v0615360, Lj0g3v0020509, Lj0g3v0032049, Lj0g3v0118939, Lj0g3v0031929,
Lj4g3v3002750, Lj5g3v1207970, Lj0g3v0149029, Lj0g3v0236889, Lj1g3v3642050, Lj4g3v1335640, Lj5g3v1107100, Lj3g3v1834100, Lj5g3v0931470, Lj0g3v0163089, Lj0g3v0280149, Lj4g3v0668410, Lj0g3v0066199, Lj2g3v1984520, Lj0g3v0100099, Lj6g3v1160780, Lj1g3v0271570, Lj2g3v0571440, Lj3g3v1541390, Lj1g3v3964630, Lj3g3v1981190, Lj4g3v1273780, Lj3g3v3752110, Lj1g3v5060970, Lj3g3v2188100,
Lj1g3v0465640, Lj0g3v0062729, Lj2g3v0634920, Lj6g3v0934840, Lj6g3v0934830, Lj1g3v0128980, Lj2g3v2902440, Lj0g3v0208029, Lj4g3v2172800, Lj5g3v1849560, Lj0g3v0194109, Lj1g3v1386910, Lj0g3v0190349, Lj0g3v0265609, Lj2g3v1989060, Lj3g3v2309890, Lj1g3v4667850, Lj0g3v0254719, Lj0g3v0107579, Lj4g3v1327590, Lj2g3v0970440, Lj0g3v0286999, Lj2g3v0690140, Lj1g3v2512720, Lj5g3v0998650,
Lj0g3v0054209, Lj0g3v0084739, Lj1g3v2268370, Lj0g3v0082479, Lj1g3v4549040, Lj6g3v2156540, Lj3g3v3085650, Lj4g3v1330120, Lj0g3v0096559, Lj0g3v0005759, Lj0g3v0142789, Lj3g3v2310050, Lj1g3v4943890, Lj0g3v0191989, Lj3g3v2340910, Lj0g3v0287009, Lj2g3v0425360, Lj0g3v0125509, Lj0g3v0281619, Lj6g3v1586640, Lj0g3v0126509, Lj1g3v1989420, Lj0g3v0198419, Lj1g3v1584690, Lj2g3v1644320,
Lj2g3v2002620, Lj5g3v1208010, Lj4g3v2215020, Lj0g3v0241609, Lj4g3v1332800, Lj6g3v2171990, Lj0g3v0222909, Lj2g3v2183460, Lj4g3v0423120, Lj1g3v4449210, Lj0g3v0143209, Lj0g3v0193019, Lj0g3v0238419, Lj2g3v1091860, Lj4g3v0070700, Lj4g3v0151530, Lj4g3v0620030, Lj1g3v2938420, Lj6g3v0217210, Lj0g3v0134479, Lj4g3v1328850, Lj1g3v3690080, Lj4g3v0340650, Ljchlorog3v0000430, Lj0g3v0121629,
Lj3g3v1788900, Lj1g3v1779030, Lj3g3v0828260, Lj0g3v0258789, Lj6g3v2156550, Lj5g3v1174480, Lj3g3v1261020, Lj0g3v0155889, Lj3g3v3617740, Lj2g3v2900130, Lj4g3v0120290, Lj0g3v0104919, Lj0g3v0172739, Lj1g3v2964770, Lj1g3v4515670, Lj0g3v0213039, Lj1g3v1222730, Lj4g3v1107520, Lj2g3v0621790, Lj2g3v1734830, Lj5g3v2298190, Lj0g3v0099619, Lj1g3v1079070, Lj0g3v0213919, Lj1g3v0884520,
Lj3g3v0965730, Lj6g3v0777290, Lj0g3v0119859, Lj4g3v2120330, Lj2g3v0026940, Lj0g3v0197169, Lj3g3v2910790, Lj2g3v0866680, Lj5g3v2302890
